Methylglyoxal degradation in Aureococcus anophagefferens

Class: Secondary metabolite metabolism. Proteins placed by automatic annotation (unreviewed entries).

Other members. Genes: AURANDRAFT_24857 (F0Y754), AURANDRAFT_35548 (F0YS19)
